Organism: Cottoperca gobio. Proteins placed by automatic annotation (unreviewed entries).

Sub-pathway: D-glyceraldehyde 3-phosphate and acetaldehyde from 2-deoxy-alpha-D-ribose 1-phosphate
Step 2 of 2: deoxyribose-phosphate aldolase (EC 4.1.2.4). Genes: dera (A0A6J2S7R3)
  2-deoxy-D-ribose 5-phosphate = D-glyceraldehyde 3-phosphate + acetaldehyde [RHEA:12821]

Pathway: 2-deoxy-D-ribose 1-phosphate degradation (carbohydrate degradation) in Cottoperca gobio.
